Organism: Marchantia polymorpha
Source: MapMan bin assignment (MapMan store resource 538)

ALA-ALIS flippase complex (8):
mapoly0005s0144, mapoly0152s0029, mapoly0086s0023, mapoly0020s0113, mapoly0009s0074, mapoly0026s0031, mapoly0053s0006, mapoly0020s0104

Scramblase (1):
mapoly0041s0072

MapMan bin: Lipid metabolism > lipid trafficking > endoplasmic reticulum-plastid lipid transfer > phospholipid transverse translocation
Identifier: 5.7.3.1
Parent bin: Lipid metabolism > lipid trafficking > endoplasmic reticulum-plastid lipid transfer
Child terms with annotated genes: Lipid metabolism > lipid trafficking > endoplasmic reticulum-plastid lipid transfer > phospholipid transverse translocation > ALA-ALIS flippase complex (8); Lipid metabolism > lipid trafficking > endoplasmic reticulum-plastid lipid transfer > phospholipid transverse translocation > phospholipid scramblase (1)
